A KEGG organism pathway
Organism: Streptomyces xiamenensis (Prokaryotes > Bacteria > Actinomycetota > Streptomyces)
The steps and any description are KEGG's general ones. This genome's genes are matched to them by orthology.

Reaction sequence 1:
Step 1: Phosphoenolpyruvate + CO2 => Oxaloacetate. Orthophosphate + Oxaloacetate <=> H2O + Phosphoenolpyruvate + CO2 (R00345, EC 4.1.1.31). Catalysed by phosphoenolpyruvate carboxylase: SXIM_19200.
Step 2: Oxaloacetate => (S)-Malate. (S)-Malate + NAD+ <=> Oxaloacetate + NADH + H+ (R00342, EC 1.1.1.37). Catalysed by malate dehydrogenase: SXIM_34080.

Reaction sequence 2 (genes listed for only part of it):
Step 1: CO2 + D-Ribulose 1,5-bisphosphate => 3-Phospho-D-glycerate. Reaction R00024. No gene is listed for this step.
Step 2: 3-Phospho-D-glycerate => 3-Phospho-D-glyceroyl phosphate. ATP + 3-Phospho-D-glycerate <=> ADP + 3-Phospho-D-glyceroyl phosphate (R01512, EC 2.7.2.3). Catalysed by phosphoglycerate kinase: SXIM_08990.
Step 3: 3-Phospho-D-glyceroyl phosphate => D-Glyceraldehyde 3-phosphate. D-Glyceraldehyde 3-phosphate + Orthophosphate + NAD+ <=> 3-Phospho-D-glyceroyl phosphate + NADH + H+ (R01061, EC 1.2.1.12). Catalysed by glyceraldehyde 3-phosphate dehydrogenase (phosphorylating): SXIM_09000.
Step 4: D-Glyceraldehyde 3-phosphate <=> Glycerone phosphate (R01015, EC 5.3.1.1). Catalysed by triosephosphate isomerase (TIM): SXIM_08980, SXIM_40200.
Step 5: D-Glyceraldehyde 3-phosphate + Glycerone phosphate => D-Fructose 1,6-bisphosphate. D-Fructose 1,6-bisphosphate <=> Glycerone phosphate + D-Glyceraldehyde 3-phosphate (R01068, EC 4.1.2.13). Catalysed by fructose-bisphosphate aldolase, class II: SXIM_28790.
Step 6: D-Fructose 1,6-bisphosphate => D-Fructose 6-phosphate. D-Fructose 1,6-bisphosphate + H2O <=> D-Fructose 6-phosphate + Orthophosphate (R00762, EC 3.1.3.11). Catalysed by fructose-1,6-bisphosphatase II: SXIM_36630.
Step 7: D-Fructose 6-phosphate + D-Glyceraldehyde 3-phosphate <=> D-Erythrose 4-phosphate + D-Xylulose 5-phosphate (R01067, EC 2.2.1.1). Catalysed by transketolase: SXIM_06460, SXIM_06470, SXIM_08890, SXIM_19840, SXIM_40230.
Step 8: D-Erythrose 4-phosphate + Glycerone phosphate => Sedoheptulose 1,7-bisphosphate. Sedoheptulose 1,7-bisphosphate <=> Glycerone phosphate + D-Erythrose 4-phosphate (R01829, EC 4.1.2.13). Catalysed by fructose-bisphosphate aldolase, class II: SXIM_28790.
Step 9: From the product of step 7: D-Erythrose 4-phosphate + D-Fructose 6-phosphate => Sedoheptulose 7-phosphate + D-Glyceraldehyde 3-phosphate. Sedoheptulose 7-phosphate + D-Glyceraldehyde 3-phosphate <=> D-Erythrose 4-phosphate + D-Fructose 6-phosphate (R08575, EC 2.2.1.2). Catalysed by transaldolase: SXIM_08900.
Step 10: From the product of step 8: Sedoheptulose 1,7-bisphosphate => Sedoheptulose 7-phosphate. Reaction R01845. No gene is listed for this step.
Step 11: Sedoheptulose 7-phosphate + D-Glyceraldehyde 3-phosphate <=> D-Ribose 5-phosphate + D-Xylulose 5-phosphate (R01641, EC 2.2.1.1). Catalysed by transketolase: SXIM_06460, SXIM_06470, SXIM_08890, SXIM_19840, SXIM_40230.
Step 12: D-Ribose 5-phosphate <=> D-Ribulose 5-phosphate (R01056, EC 5.3.1.6). Catalysed by ribose 5-phosphate isomerase B: SXIM_15890, SXIM_40190.
Step 13: From the product of step 11: D-Xylulose 5-phosphate => D-Ribulose 5-phosphate. D-Ribulose 5-phosphate <=> D-Xylulose 5-phosphate (R01529, EC 5.1.3.1). Catalysed by ribulose-phosphate 3-epimerase: SXIM_03240.
Step 14: D-Ribulose 5-phosphate => D-Ribulose 1,5-bisphosphate. Reaction R01523. No gene is listed for this step.

Further reactions:
* Pyruvate => Phosphoenolpyruvate. ATP + Pyruvate + Orthophosphate <=> AMP + Phosphoenolpyruvate + Diphosphate (R00206, EC 2.7.9.1). Catalysed by pyruvate, orthophosphate dikinase: SXIM_14470.

Name of this pathway: Carbon fixation in photosynthetic organisms - Streptomyces xiamenensis
KEGG pathway sxi00710
Class: Metabolism > Energy metabolism

Modules complete in this genome:
* CAM (Crassulacean acid metabolism), dark (M00168)
